# Ergic3
Organism: Mus musculus (translated from human by orthology)
Modification: phosphorylation
Evidence: text mining, prediction, high-throughput screens or automatic expansion of pathway diagrams; not curated as such by hand; the effect may be indirect
Protein name: Endoplasmic reticulum-Golgi intermediate compartment protein 3

Proteins and sites reported downstream:
1. Akt1: Thr308 [REACH; PMID 27588471]; Ser473 [REACH; PMID 27588471]